A KEGG organism pathway
Organism: Clostridium argentinense (Prokaryotes > Bacteria > Clostridia > Clostridium)
Genes are placed on KEGG's reference pathway by orthology. The organism may not use every step.

Reaction sequence 1 (genes listed for only part of it)
1) Triacylglycerol => 1,2-Diacyl-sn-glycerol. Triacylglycerol + H2O <=> 1,2-Diacyl-sn-glycerol + Fatty acid (R02250, EC 3.1.1.3). Catalysed by triacylglycerol lipase: RSJ17_17635.
2) 1,2-Diacyl-sn-glycerol => 1-Acylglycerol. 1,2-Diacyl-sn-glycerol + H2O <=> 1-Acylglycerol + Fatty acid (R02687, EC 3.1.1.3). Catalysed by triacylglycerol lipase: RSJ17_17635.
3) 1-Acylglycerol => Glycerol. Reaction R01351. No gene is listed for this step.

Further reactions
* 1-Acyl-sn-glycerol 3-phosphate => Phosphatidate. Phosphatidate + CoA <=> 1-Acyl-sn-glycerol 3-phosphate + Acyl-CoA (R02241, EC 2.3.1.51). Catalysed by 1-acyl-sn-glycerol-3-phosphate acyltransferase: RSJ17_09605, RSJ17_13435, RSJ17_20165.
* Glycerol => sn-Glycerol 3-phosphate. ATP + Glycerol <=> ADP + sn-Glycerol 3-phosphate (R00847, EC 2.7.1.30). Catalysed by glycerol kinase: RSJ17_02645, RSJ17_05765.
* 1,2-Diacyl-sn-glycerol => Phosphatidate. ATP + 1,2-Diacyl-sn-glycerol <=> ADP + Phosphatidate (R02240, EC 2.7.1.107). Catalysed by diacylglycerol kinase (ATP): RSJ17_13940.
* Diglucosyldiacylglycerol => Glycerophosphoglycoglycerolipid. Phosphatidylglycerol + Diglucosyldiacylglycerol <=> 1,2-Diacyl-sn-glycerol + Glycerophosphoglycoglycerolipid (R05081, EC 2.7.8.20). Catalysed by lipoteichoic acid synthase: RSJ17_13145.
* 1,2-Diacyl-sn-glycerol => 1,2-Diacyl-3-alpha-D-glucosyl-sn-glycerol. UDP-glucose + 1,2-Diacyl-sn-glycerol <=> UDP + 1,2-Diacyl-3-alpha-D-glucosyl-sn-glycerol (R10850, EC 2.4.1.337). Catalysed by 1,2-diacylglycerol 3-alpha-glucosyltransferase: RSJ17_11020.
* alpha-Kojibiosyldiacylglycerol => Glycerophosphoglycoglycerolipid. Phosphatidylglycerol + alpha-Kojibiosyldiacylglycerol <=> 1,2-Diacyl-sn-glycerol + Glycerophosphoglycoglycerolipid (R10849, EC 2.7.8.20). Catalysed by lipoteichoic acid synthase: RSJ17_13145.
* D-Glyceraldehyde <=> D-Glycerate. D-Glyceraldehyde + NAD+ + H2O <=> D-Glycerate + NADH + H+ (R01752, EC 1.2.1.3). Catalysed by aldehyde dehydrogenase (NAD+): RSJ17_03050.
* D-Glycerate => 2-Phospho-D-glycerate. D-Glycerate + ATP <=> 2-Phospho-D-glycerate + ADP (R08572, EC 2.7.1.165). Catalysed by glycerate 2-kinase: RSJ17_05525.
* Acyl-[acyl-carrier protein] => Acyl phosphate. Acyl-[acyl-carrier protein] + Orthophosphate <=> Acyl phosphate + Acyl-carrier protein (R12240, EC 2.3.1.274). Catalysed by phosphate acyltransferase: RSJ17_14810.

The pathway described above: Glycerolipid metabolism - Clostridium argentinense
KEGG pathway carg00561
Class: Metabolism > Lipid metabolism
